Organism: Dokdonia donghaensis DSW-1. Proteins placed by automatic annotation (unreviewed entries).

Sub-pathway: 2-amino-4-hydroxy-6-hydroxymethyl-7,8-dihydropteridine diphosphate from 7,8-dihydroneopterin triphosphate
Step 3 of 4: dihydroneopterin aldolase (EC 4.1.2.25). Genes: NV36_08730 (A0A0A2GUJ1)
  7,8-dihydroneopterin = 6-hydroxymethyl-7,8-dihydropterin + glycolaldehyde [RHEA:10540]

Sub-pathway: 7,8-dihydrofolate from 2-amino-4-hydroxy-6-hydroxymethyl-7,8-dihydropteridine diphosphate and 4-aminobenzoate
Step 1 of 2: dihydropteroate synthase (EC 2.5.1.15). Genes: NV36_13340 (A0A0A2GZG3)
  (7,8-dihydropterin-6-yl)methyl diphosphate + 4-aminobenzoate = 7,8-dihydropteroate + diphosphate [RHEA:19949]

Sub-pathway: 5,6,7,8-tetrahydrofolate from 7,8-dihydrofolate
Step 1 of 1: dihydrofolate reductase (EC 1.5.1.3). Genes: NV36_06965 (A0A0A2GWA8)
  (6S)-5,6,7,8-tetrahydrofolate + NADP(+) = 7,8-dihydrofolate + NADPH + H(+) [RHEA:15009]

Not placed at a step:
Other members. Genes: NV36_07080 (A0A0A2GTP6)

Pathway: tetrahydrofolate biosynthesis (cofactor biosynthesis) in Dokdonia donghaensis DSW-1.
